Pathway: Oxidative phosphorylation - Weissella tructae WS08
KEGG pathway wce00190
Organism: Weissella tructae WS08 (Prokaryotes > Bacteria > Bacilli > Weissella)
Projected from a reference pathway through KEGG orthologs, so not all of it need apply to this organism.
Only part of this genome's gene assignments is listed here.
Class: Metabolism > Energy metabolism

Genes
* WS08_0252: Cytochrome D ubiquinol oxidase, subunit I [K00425; EC 7.1.1.7]
* WS08_0253: Cytochrome d ubiquinol oxidase, subunit II [K00426; EC 7.1.1.7]
* WS08_1137: F-type H+-transporting ATPase subunit a [K02108]
* WS08_1135: F-type H+-transporting ATPase subunit b [K02109]
* WS08_1136: F-type H+-transporting ATPase subunit c [K02110]
* WS08_1133: ATP synthase subunit alpha [K02111; EC 7.1.2.2, 7.2.2.1]
* WS08_1131: ATP synthase subunit beta [K02112; EC 7.1.2.2, 7.2.2.1]
* WS08_1134: F-type H+-transporting ATPase subunit delta [K02113]
* WS08_1130: F-type H+-transporting ATPase subunit epsilon [K02114]
* WS08_1132: F-type H+-transporting ATPase subunit gamma [K02115]
* WS08_1047: NADH dehydrogenase, FAD-containing subunit [K03885; EC 1.6.5.9]
* WS08_0465: PpaC protein [K15986; EC 3.6.1.1]

Modules complete in this genome
* F-type ATPase, prokaryotes and chloroplasts (M00157)
